Two-component system - Gimesia aquarii
KEGG pathway gaw02020
Organism: Gimesia aquarii (Prokaryotes > Bacteria > Planctomycetota > Gimesia)
Genes are placed on KEGG's reference pathway by orthology. The organism may not use every step.
Only part of this genome's gene assignments is listed here.
Class: Environmental Information Processing > Signal transduction

Interactions and regulation (reference wiring, genes placed by orthology)
* Key: -> activation, -| inhibition, => induced expression, =| repressed expression, --- binding, -+- dissociation, ..> indirect effect, -/- lost interaction, ... state change.
* Orthophosphate is linked to phoR_1/phoR_2 (relation type not given)
* phoR_1/phoR_2 -> phoP_1/phoB_2/phoP_2 (phosphorylation)
* phoP_1/phoB_2/phoP_2 => phoD
* glnD -> glnB_1/glnB_2
* glnB_1/glnB_2 -> zraS_3
* zraS_3 -> glnG_2 (phosphorylation)
* glnG_2 => glnA_2/glnA_3/glnA_4
* Nitrogen is linked to zraS_3 (relation type not given)
* cheA -> cheB_1/cheB_2/luxQ_8 (phosphorylation)

Genes
* petB (V144x_34810): ubiquinol-cytochrome c reductase cytochrome b subunit [K00412]
* qcrB (V144x_42270): ubiquinol-cytochrome c reductase cytochrome b subunit [K00412]
* cydA (V144x_12140): cytochrome bd ubiquinol oxidase subunit I [K00425; EC 7.1.1.7]
* cydB (V144x_12130): cytochrome bd ubiquinol oxidase subunit II [K00426; EC 7.1.1.7]
* cheR2 (V144x_33520): chemotaxis protein methyltransferase CheR [K00575; EC 2.1.1.80]
* thlA (V144x_23910): acetyl-CoA C-acetyltransferase [K00626; EC 2.3.1.9]
* glnD (V144x_37710): [protein-PII] uridylyltransferase [K00990; EC 2.7.7.59]
* phoD (V144x_17770): alkaline phosphatase D [K01113; EC 3.1.3.1]
* wecB (V144x_54510): UDP-N-acetylglucosamine 2-epimerase (non-hydrolysing) [K01791; EC 5.1.3.14]
* glnA_2 (V144x_20380): glutamine synthetase [K01915; EC 6.3.1.2]
* glnA_3 (V144x_50650): glutamine synthetase [K01915; EC 6.3.1.2]
* glnA_4 (V144x_51920): glutamine synthetase [K01915; EC 6.3.1.2]
* pstS1 (V144x_00390): phosphate transport system substrate-binding protein [K02040]
* pstS (V144x_52320): phosphate transport system substrate-binding protein [K02040]
* ctaA (V144x_49200): heme a synthase [K02259; EC 1.17.99.9]
* xpsD (V144x_31230): pilus assembly protein CpaC [K02280]
* pilQ_1 (V144x_37770): pilus assembly protein CpaC [K02280]
* gspD_2 (V144x_48820): pilus assembly protein CpaC [K02280]
* dnaA_1 (V144x_00010): chromosomal replication initiator protein [K02313]
* dnaA_2 (V144x_48790): chromosomal replication initiator protein [K02313]
* fliA (V144x_11380): RNA polymerase sigma factor FliA [K02405]
* flaB (V144x_55960): flagellin [K02406]
* pomA (V144x_37980): chemotaxis protein MotA [K02556]
* vnfA_2 (V144x_44540): Nif-specific regulatory protein [K02584]
* V144x_18550: Flp/Fap pilin component [K02651]
* rpoN (V144x_31690): RNA polymerase sigma-54 factor [K03092]
* cheA (V144x_33570): two-component system, chemotaxis family, sensor kinase CheA [K03407; EC 2.7.13.3]
* cheB_1 (V144x_01510): two-component system, chemotaxis family, protein-glutamate methylesterase/glutaminase [K03412; EC 3.1.1.61, 3.5.1.44]
* cheB_2 (V144x_33530): two-component system, chemotaxis family, protein-glutamate methylesterase/glutaminase [K03412; EC 3.1.1.61, 3.5.1.44]
* V144x_00720: carbon storage regulator [K03563]
* V144x_01470: hypothetical protein [K03563]
* V144x_09710: hypothetical protein [K03563]
* csrA_2 (V144x_20960): Carbon storage regulator [K03563]
* V144x_42550: hypothetical protein [K03563]
* glnB_1 (V144x_37690): nitrogen regulatory protein P-II 1 [K04751]
* glnB_2 (V144x_37700): nitrogen regulatory protein P-II 1 [K04751]
* degP1 (V144x_04880): serine protease Do [K04771; EC 3.4.21.107]
* degP_1 (V144x_18490): serine protease Do [K04771; EC 3.4.21.107]
* hhoA_2 (V144x_31670): serine protease Do [K04771; EC 3.4.21.107]
* mucD_3 (V144x_45310): serine protease Do [K04771; EC 3.4.21.107]
* yedY_2 (V144x_45660): methionine sulfoxide reductase catalytic subunit [K07147; EC 1.8.-.-]
* phoR_1 (V144x_52330): two-component system, OmpR family, phosphate regulon sensor histidine kinase PhoR [K07636; EC 2.7.13.3]
* phoR_2 (V144x_58320): two-component system, OmpR family, phosphate regulon sensor histidine kinase PhoR [K07636; EC 2.7.13.3]
* phoP_1 (V144x_44210): two-component system, OmpR family, alkaline phosphatase synthesis response regulator PhoP [K07658]
* phoB_2 (V144x_52270): two-component system, OmpR family, alkaline phosphatase synthesis response regulator PhoP [K07658]
* phoP_2 (V144x_58330): two-component system, OmpR family, alkaline phosphatase synthesis response regulator PhoP [K07658]
* zraS_3 (V144x_26880): two-component system, NtrC family, nitrogen regulation sensor histidine kinase GlnL [K07708; EC 2.7.13.3]
* glnG_2 (V144x_55660): two-component system, NtrC family, nitrogen regulation response regulator GlnG [K07712]
* cusA (V144x_18870): copper/silver efflux system protein [K07787]
* V144x_18830: Outer membrane efflux protein [K07796]
* cusB (V144x_18860): membrane fusion protein, copper/silver efflux system [K07798]
* ybhF_3 (V144x_20890): sodium transport system ATP-binding protein [K09697; EC 7.2.2.4]
* ybhF_8 (V144x_52640): sodium transport system ATP-binding protein [K09697; EC 7.2.2.4]
* ntcA (V144x_57970): CRP/FNR family transcriptional regulator, cyclic AMP receptor protein [K10914]
* luxQ_8 (V144x_43660): two-component system, chemotaxis family, CheB/CheR fusion protein [K13924; EC 2.1.1.80, 3.1.1.61]
* mprF (V144x_40310): phosphatidylglycerol lysyltransferase [K14205; EC 2.3.2.3]
